Organism: Polystyrenella longa Pla110, genome GCF_007750395.1 (Planctomycetota); 9 of 9 orthologous groups of one pathway present.

- LpxA, Acyl-[acyl carrier protein]--UDP-N-acetylglucosamine O-acyltransferase (COG1043; EC 2.3.1.129): Pla110_RS01095 (WP_144992341.1, 266 aa), Pla110_RS16260 (WP_144997131.1, 269 aa), Pla110_RS16985 (WP_144997388.1, 284 aa)
- LpxC, UDP-3-O-acyl-N-acetylglucosamine deacetylase (COG0774; EC 3.5.1.108): Pla110_RS16980 (WP_144997386.1, 300 aa)
- LpxD, UDP-3-O-[3-hydroxymyristoyl] glucosamine N-acyltransferase (COG1044; EC 2.3.1.191): Pla110_RS07340 (WP_197440565.1, 360 aa), Pla110_RS12450 (WP_144996078.1, 300 aa)
- LpxB, Lipid A disaccharide synthetase (COG0763; EC 2.4.1.182): Pla110_RS18585 (WP_144997989.1, 389 aa)
- LpxK, Tetraacyldisaccharide-1-P 4'-kinase (Lipid A 4'-kinase) (COG1663; EC 2.7.1.130): Pla110_RS02855 (WP_144992974.1, 369 aa)
- KdsA, 3-deoxy-D-manno-octulosonic acid (KDO) 8-phosphate synthase (COG2877; EC 2.5.1.55): Pla110_RS17915 (WP_231742565.1, 283 aa)
- KdsB, CMP-2-keto-3-deoxyoctulosonic acid synthetase (COG1212; EC 2.7.7.38): Pla110_RS14350 (WP_144996432.1, 251 aa), Pla110_RS20655 (WP_144998798.1, 273 aa)
- KdtA, 3-deoxy-D-manno-octulosonic-acid transferase (COG1519; EC 2.4.99.12;EC 2.4.99.13): Pla110_RS09615 (WP_144995527.1, 444 aa), Pla110_RS20660 (WP_197440354.1, 395 aa)
- LpxP, Palmitoleoyl-ACP: Kdo2-lipid-IV acyltransferase (COG1560; EC 2.3.1.242): Pla110_RS10310 (WP_144995692.1, 317 aa)

Pathway or system: Lipid A biosynthesis.
